Organism: Natronogracilivirga saccharolytica. Proteins placed by automatic annotation (unreviewed entries).

Sub-pathway: S-adenosyl-L-methionine from L-methionine
Step 1 of 1: methionine adenosyltransferase (EC 2.5.1.6). Genes: metK (NATSA_08110, A0A8J7RIY1), metK (NATSA_02850, A0A8J7RJ01)
  L-methionine + ATP + H2O = S-adenosyl-L-methionine + phosphate + diphosphate [RHEA:21080]

Pathway: S-adenosyl-L-methionine biosynthesis (amino-acid biosynthesis) in Natronogracilivirga saccharolytica.
